Pathway: Phenylalanine metabolism - Sutterella megalosphaeroides
KEGG pathway sutt00360
Organism: Sutterella megalosphaeroides (Prokaryotes > Bacteria > Betaproteobacteria > Sutterella)
Derived from the reference map by orthology, which does not show that the pathway is active here.
Only part of this genome's gene assignments is listed here.
Class: Metabolism > Amino acid metabolism

## Reactions
  Phenyllactate <=> Phenylpyruvate. Phenyllactate + NAD+ <=> Phenylpyruvate + NADH + H+ (R01370, EC 1.1.1.237). Catalysed by hydroxycarboxylate dehydrogenase B: SUTMEG_20000.
  Phenylpyruvate <=> L-Phenylalanine. L-Phenylalanine + 2-Oxoglutarate <=> Phenylpyruvate + L-Glutamate (R00694, EC 2.6.1.57, 2.6.1.9). Catalysed by histidinol-phosphate aminotransferase: SUTMEG_11290; aromatic-amino-acid transaminase: aspC (SUTMEG_13210).
  Phenyllactate <=> Phenylpyruvate. Phenyllactate + NADP+ <=> Phenylpyruvate + NADPH + H+ (R01371, EC 1.1.1.237). Catalysed by hydroxycarboxylate dehydrogenase B: SUTMEG_20000.
